Organism: Listeria monocytogenes 10403S. Proteins placed by automatic annotation (unreviewed entries).

Member: D-alanine--D-alanine ligase (EC 6.3.2.4). Genes: ddl (LMRG_02278, A0A0H3GIT8)
  2 D-alanine + ATP = D-alanyl-D-alanine + ADP + phosphate + H(+) [RHEA:11224]
Member: UDP-N-acetylmuramate dehydrogenase (EC 1.3.1.98). Genes: murB (LMRG_00872, A0A0H3GC22)
  UDP-N-acetyl-alpha-D-muramate + NADP(+) = UDP-N-acetyl-3-O-(1-carboxyvinyl)-alpha-D-glucosamine + NADPH + H(+) [RHEA:12248]
Member: glutamate racemase (EC 5.1.1.3). Genes: murI (LMRG_00683, A0A0H3GG63)
  L-glutamate = D-glutamate [RHEA:12813]
Member: UDP-N-acetylmuramoyl-L-alanine--D-glutamate ligase (EC 6.3.2.9). Genes: murD (LMRG_01185, A0A0H3GHS6)
  UDP-N-acetyl-alpha-D-muramoyl-L-alanine + D-glutamate + ATP = UDP-N-acetyl-alpha-D-muramoyl-L-alanyl-D-glutamate + ADP + phosphate + H(+) [RHEA:16429]
Member: UDP-N-acetylglucosamine 1-carboxyvinyltransferase (EC 2.5.1.7). Genes: murA (LMRG_01722, A0A0H3GF15), murA (LMRG_01695, A0A0H3GJ76)
  phosphoenolpyruvate + UDP-N-acetyl-alpha-D-glucosamine = UDP-N-acetyl-3-O-(1-carboxyvinyl)-alpha-D-glucosamine + phosphate [RHEA:18681]
Member: UDP-N-acetylmuramate--L-alanine ligase (EC 6.3.2.8). Genes: murC (LMRG_01361, A0A0H3GGM0)
  UDP-N-acetyl-alpha-D-muramate + L-alanine + ATP = UDP-N-acetyl-alpha-D-muramoyl-L-alanine + ADP + phosphate + H(+) [RHEA:23372]
Member: UDP-N-acetylmuramoyl-L-alanyl-D-glutamate--2,6-diaminopimelate ligase (EC 6.3.2.13). Genes: murE (LMRG_01187, A0A0H3GEC5)
  UDP-N-acetyl-alpha-D-muramoyl-L-alanyl-D-glutamate + meso-2,6-diaminopimelate + ATP = UDP-N-acetyl-alpha-D-muramoyl-L-alanyl-gamma-D-glutamyl-meso-2,6-diaminopimelate + ADP + phosphate + H(+) [RHEA:23676]
Member: UDP-N-acetylmuramoyl-tripeptide--D-alanyl-D-alanine ligase (EC 6.3.2.10). Genes: murF (LMRG_02279, A0A0H3GAI1)
  D-alanyl-D-alanine + UDP-N-acetyl-alpha-D-muramoyl-L-alanyl-gamma-D-glutamyl-meso-2,6-diaminopimelate + ATP = UDP-N-acetyl-alpha-D-muramoyl-L-alanyl-gamma-D-glutamyl-meso-2,6-diaminopimeloyl-D-alanyl-D-alanine + ADP + phosphate + H(+) [RHEA:28374]
Member: phospho-N-acetylmuramoyl-pentapeptide-transferase (EC 2.7.8.13). Genes: mraY (LMRG_01186, A0A0H3GIR0)
  UDP-N-acetyl-alpha-D-muramoyl-L-alanyl-gamma-D-glutamyl-meso-2,6-diaminopimeloyl-D-alanyl-D-alanine + di-trans,octa-cis-undecaprenyl phosphate = di-trans,octa-cis-undecaprenyl diphospho-N-acetyl-alpha-D-muramoyl-L-alanyl-D-glutamyl-meso-2,6-diaminopimeloyl-D-alanyl-D-alanine + UMP [RHEA:28386]
Member: undecaprenyldiphospho-muramoylpentapeptide beta-N-acetylglucosaminyltransferase (EC 2.4.1.227). Genes: murG (LMRG_01184, A0A0H3GDN5)
  di-trans,octa-cis-undecaprenyl diphospho-N-acetyl-alpha-D-muramoyl-L-alanyl-D-glutamyl-meso-2,6-diaminopimeloyl-D-alanyl-D-alanine + UDP-N-acetyl-alpha-D-glucosamine = di-trans,octa-cis-undecaprenyl diphospho-[N-acetyl-alpha-D-glucosaminyl-(1->4)]-N-acetyl-alpha-D-muramoyl-L-alanyl-D-glutamyl-meso-2,6-diaminopimeloyl-D-alanyl-D-alanine + UDP + H(+) [RHEA:31227]
Other members. Genes: LMRG_01942 (A0A0H3GGE3)

Pathway: peptidoglycan biosynthesis (cell wall biogenesis) in Listeria monocytogenes 10403S.
